MapMan bin: Multi-process regulation > circadian clock system > evening element regulation
Species: Olea europaea
Database: MapMan bin assignment (PLAZA 5.0)
Identifier: 27.1.6
Parent bin: Multi-process regulation > circadian clock system
Child terms with annotated genes: Multi-process regulation > circadian clock system > evening element regulation > transcriptional co-activator (LNK) (4); Multi-process regulation > circadian clock system > evening element regulation > clock factor (REVEILLE) (4); Multi-process regulation > circadian clock system > evening element regulation > Evening Complex (EC) (18)

Multi-process regulation > circadian clock system > evening element regulation > transcriptional co-activator (LNK) (4):
Oeu007958.1, Oeu011776.1, Oeu026157.1, Oeu056557.1

Multi-process regulation > circadian clock system > evening element regulation > clock factor (REVEILLE) (4):
Oeu018962.1 Oeu027870.1 Oeu029423.2 Oeu054343.1

Multi-process regulation > circadian clock system > evening element regulation > Evening Complex (EC) (18):
Oeu000299.1, Oeu010815.1, Oeu007564.1, Oeu000420.1, Oeu004174.1, Oeu052824.2, Oeu019860.1, Oeu007655.1, Oeu029400.1, Oeu011788.1, Oeu045535.2, Oeu057702.1, Oeu025166.1, Oeu058724.1, Oeu052823.2, Oeu029473.1, Oeu029474.1, Oeu049528.1
